A KEGG organism pathway
Organism: Vescimonas fastidiosa (Prokaryotes > Bacteria > Clostridia > Vescimonas)
Projected from a reference pathway through KEGG orthologs, so not all of it need apply to this organism.

Reactions
  2-Oxoadipate <=> L-2-Aminoadipate. L-2-Aminoadipate + 2-Oxoglutarate <=> 2-Oxoadipate + L-Glutamate (R01939, EC 2.6.1.39). Catalysed by 2-aminoadipate transaminase: MM35RIKEN_03520, MM35RIKEN_07140, MM35RIKEN_22490.
  L-Aspartate => 4-Phospho-L-aspartate. ATP + L-Aspartate <=> ADP + 4-Phospho-L-aspartate (R00480, EC 2.7.2.4). Catalysed by aspartate kinase: lysC (MM35RIKEN_13690).
  4-Phospho-L-aspartate => L-Aspartate 4-semialdehyde. L-Aspartate 4-semialdehyde + Orthophosphate + NADP+ <=> 4-Phospho-L-aspartate + NADPH + H+ (R02291, EC 1.2.1.11). Catalysed by aspartate-semialdehyde dehydrogenase: MM35RIKEN_13680.
  L-Aspartate 4-semialdehyde => (2S,4S)-4-Hydroxy-2,3,4,5-tetrahydrodipicolinate. L-Aspartate 4-semialdehyde + Pyruvate <=> (2S,4S)-4-Hydroxy-2,3,4,5-tetrahydrodipicolinate + H2O (R10147, EC 4.3.3.7). Catalysed by 4-hydroxy-tetrahydrodipicolinate synthase: dapA4 (MM35RIKEN_03470).
  meso-2,6-Diaminoheptanedioate => UDP-N-acetylmuramoyl-L-alanyl-gamma-D-glutamyl-meso-2,6-diaminopimelate. ATP + UDP-N-acetylmuramoyl-L-alanyl-D-glutamate + meso-2,6-Diaminoheptanedioate <=> ADP + Orthophosphate + UDP-N-acetylmuramoyl-L-alanyl-gamma-D-glutamyl-meso-2,6-diaminopimelate (R02788, EC 6.3.2.13). Catalysed by UDP-N-acetylmuramoyl-L-alanyl-D-glutamate--2,6-diaminopimelate ligase: murE (MM35RIKEN_01010), murE2 (MM35RIKEN_21040).
  UDP-N-acetylmuramoyl-L-alanyl-gamma-D-glutamyl-meso-2,6-diaminopimelate => UDP-N-acetylmuramoyl-L-alanyl-D-glutamyl-6-carboxy-L-lysyl-D-alanyl-D-alanine. ATP + UDP-N-acetylmuramoyl-L-alanyl-gamma-D-glutamyl-meso-2,6-diaminopimelate + D-Alanyl-D-alanine <=> ADP + Orthophosphate + UDP-N-acetylmuramoyl-L-alanyl-D-glutamyl-6-carboxy-L-lysyl-D-alanyl-D-alanine (R04617, EC 6.3.2.10). Catalysed by UDP-N-acetylmuramoyl-tripeptide--D-alanyl-D-alanine ligase: MM35RIKEN_11850.
  L-Homoserine <=> L-Aspartate 4-semialdehyde. L-Homoserine + NAD+ <=> L-Aspartate 4-semialdehyde + NADH + H+ (R01773, EC 1.1.1.3). Catalysed by homoserine dehydrogenase: MM35RIKEN_13810.
  L-Homoserine <=> L-Aspartate 4-semialdehyde. L-Homoserine + NADP+ <=> L-Aspartate 4-semialdehyde + NADPH + H+ (R01775, EC 1.1.1.3). Catalysed by homoserine dehydrogenase: MM35RIKEN_13810.

Name of this pathway: Lysine biosynthesis - Vescimonas fastidiosa
KEGG pathway vfa00300
Class: Metabolism > Amino acid metabolism
